Oxidative phosphorylation - Lysobacter auxotrophicus
KEGG pathway laux00190
Organism: Lysobacter auxotrophicus (Prokaryotes > Bacteria > other Gammaproteobacteria > Lysobacter)
Genes are placed on KEGG's reference pathway by orthology. The organism may not use every step.
Class: Metabolism > Energy metabolism

Reactions:
- Succinate + Quinone => Fumarate + Hydroquinone. Quinone + Succinate <=> Hydroquinone + Fumarate (R02164, EC 1.3.5.1). Catalysed by succinate dehydrogenase flavoprotein subunit: sdhA (LA521A_21940); succinate dehydrogenase iron-sulfur subunit: LA521A_21930; succinate dehydrogenase cytochrome b subunit: sdhC (LA521A_21960); succinate dehydrogenase membrane anchor subunit: sdhD (LA521A_21950).
- Ubiquinone + NADH + H+ => Ubiquinol + NAD+. Ubiquinone + NADH + H+ + 4 H+ <=> Ubiquinol + NAD+ + 4 H+ (R11945, EC 7.1.1.2). Catalysed by NADH-quinone oxidoreductase subunit A: LA521A_13610; NADH-quinone oxidoreductase subunit B: LA521A_13620; NADH-quinone oxidoreductase subunit C: LA521A_13630; NADH-quinone oxidoreductase subunit D: LA521A_13640; NADH-quinone oxidoreductase subunit E: nuoE (LA521A_13650); NADH-quinone oxidoreductase subunit F: nuoF (LA521A_13660); NADH-quinone oxidoreductase subunit G: nuoG (LA521A_13670); NADH-quinone oxidoreductase subunit H: nuoH (LA521A_13680); NADH-quinone oxidoreductase subunit I: nuoI (LA521A_13690); NADH-quinone oxidoreductase subunit J: LA521A_13700; NADH-quinone oxidoreductase subunit K: nuoK (LA521A_13710); NADH-quinone oxidoreductase subunit L: nuoL (LA521A_13720); NADH-quinone oxidoreductase subunit M: LA521A_13730; NADH-quinone oxidoreductase subunit N: nuoN (LA521A_13740).

Other genes on the map:
- LA521A_03130: NAD(P)/FAD-dependent oxidoreductase [K03885; EC 1.6.5.9]
- petA (LA521A_27940): ubiquinol-cytochrome c reductase iron-sulfur subunit [K00411; EC 7.1.1.8]
- LA521A_27930: cytochrome bc complex cytochrome b subunit [K00412]
- LA521A_27920: cytochrome c1 [K00413]
- LA521A_35520: heme o synthase [K02257; EC 2.5.1.141]
- cyoD (LA521A_16610): cytochrome o ubiquinol oxidase subunit IV [K02300]
- LA521A_35570: cytochrome c oxidase subunit 3 [K02276; EC 7.1.1.9]
- ctaD (LA521A_16240): cytochrome c oxidase subunit I [K02274; EC 7.1.1.9]
- ctaD (LA521A_35600): cytochrome c oxidase subunit I [K02274; EC 7.1.1.9]
- coxB (LA521A_16250): cytochrome c oxidase subunit II [K02275; EC 7.1.1.9]
- coxB (LA521A_35610): cytochrome c oxidase subunit II [K02275; EC 7.1.1.9]
- LA521A_35580: cytochrome c oxidase assembly protein [K02258]
- LA521A_35530: COX15/CtaA family protein [K02259; EC 1.17.99.9]
- ccoN (LA521A_05650): cytochrome-c oxidase, cbb3-type subunit I [K00404; EC 7.1.1.9]
- ccoO (LA521A_05640): cytochrome-c oxidase, cbb3-type subunit II [K00405]
- LA521A_05630: CcoQ/FixQ family Cbb3-type cytochrome c oxidase assembly chaperone [K00407]
- ccoP (LA521A_05620): cytochrome-c oxidase, cbb3-type subunit III [K00406]
- LA521A_16260: cytochrome c [K00406]
- cyoC (LA521A_16600): cytochrome o ubiquinol oxidase subunit III [K02299]
- cyoB (LA521A_16590): cytochrome o ubiquinol oxidase subunit I [K02298; EC 7.1.1.3]
- cyoA (LA521A_16580): ubiquinol oxidase subunit II [K02297; EC 7.1.1.3]
- LA521A_02980: cytochrome ubiquinol oxidase subunit I [K00425; EC 7.1.1.7]
- cydB (LA521A_02990): cytochrome d ubiquinol oxidase subunit II [K00426; EC 7.1.1.7]
- atpA (LA521A_34050): F0F1 ATP synthase subunit alpha [K02111; EC 7.1.2.2, 7.2.2.1]
- atpD (LA521A_34030): F0F1 ATP synthase subunit beta [K02112; EC 7.1.2.2, 7.2.2.1]
- atpG (LA521A_34040): F0F1 ATP synthase subunit gamma [K02115]
- LA521A_34060: F0F1 ATP synthase subunit delta [K02113]
- LA521A_34020: F0F1 ATP synthase subunit epsilon [K02114]
- atpB (LA521A_34090): F0F1 ATP synthase subunit A [K02108]
- LA521A_34070: F0F1 ATP synthase subunit B [K02109]
- atpE (LA521A_34080): F0F1 ATP synthase subunit C [K02110]
- ppa (LA521A_31930): inorganic diphosphatase [K01507; EC 3.6.1.1]
- ppk1 (LA521A_24890): polyphosphate kinase 1 [K00937; EC 2.7.4.1]
- ppk2 (LA521A_09200): polyphosphate kinase 2 [K22468; EC 2.7.4.34]
- LA521A_23840: hypothetical protein [K22468; EC 2.7.4.34]

Modules complete in this genome:
- Cytochrome c oxidase, cbb3-type (M00156)
- NADH:quinone oxidoreductase, prokaryotes (M00144)
- Succinate dehydrogenase, prokaryotes (M00149)
- Cytochrome bc1 complex respiratory unit (M00151)
- Cytochrome c oxidase, prokaryotes (M00155)
- Cytochrome o ubiquinol oxidase (M00417)
- F-type ATPase, prokaryotes and chloroplasts (M00157)
